Organism: Koleobacter methoxysyntrophicus. Proteins placed by automatic annotation (unreviewed entries).

Other members. Genes: hbd (H0A61_00725, A0A8A0RJL0)

Pathway: butanoate metabolism (lipid metabolism) in Koleobacter methoxysyntrophicus.
